# Vesicle trafficking > target membrane tethering > COG (Conserved-Oligomeric Golgi) complex > COG6 component

Organism: Chondrus crispus
Source: MapMan bin assignment (Mercator4 X4, Ensembl Plants 39)

Genes assigned to this bin (1):
- CHC_T00003522001 (hypothetical protein)

Identifier: 22.7.2.6
Parent bin: Vesicle trafficking > target membrane tethering > COG (Conserved-Oligomeric Golgi) complex
